Malonyl-CoA biosynthesis in Yoonia sediminilitoris

Class: Lipid metabolism. Proteins placed by automatic annotation (unreviewed entries).

Sub-pathway: malonyl-CoA from acetyl-CoA
Step 1 of 1: biotin carboxylase (EC 6.3.4.14). Genes: C8N45_101471 (A0A2T6KQQ6)
  N(6)-biotinyl-L-lysyl-[protein] + hydrogencarbonate + ATP = N(6)-carboxybiotinyl-L-lysyl-[protein] + ADP + phosphate + H(+) [RHEA:13501]
Step 1 of 1: acetyl-CoA carboxytransferase (EC 2.1.3.15). Genes: accA (C8N45_10450, A0A2T6KI77), accD (C8N45_104186, A0A2T6KIL3)
  N(6)-carboxybiotinyl-L-lysyl-[protein] + acetyl-CoA = N(6)-biotinyl-L-lysyl-[protein] + malonyl-CoA [RHEA:54728]
